Pathway: Amino sugar and nucleotide sugar metabolism - Mycobacterium leprae TN
KEGG pathway mle00520
Organism: Mycobacterium leprae TN (Prokaryotes > Bacteria > Actinomycetota > Mycobacterium)
Genes are placed on KEGG's reference pathway by orthology. The organism may not use every step.
Only part of this genome's gene assignments is listed here.
Class: Metabolism > Glycan biosynthesis and metabolism

UDP-MurNAc biosynthesis, Fru-6P => UDP-MurNAc (module M00995, complete in this genome)
1. D-Fructose 6-phosphate => D-Glucosamine 6-phosphate. L-Glutamine + D-Fructose 6-phosphate <=> L-Glutamate + D-Glucosamine 6-phosphate (R00768, EC 2.6.1.16). Catalysed by glutamine---fructose-6-phosphate transaminase (isomerizing): glmS (ML0371).
2. D-Glucosamine 6-phosphate <=> alpha-D-Glucosamine 1-phosphate. alpha-D-Glucosamine 1-phosphate <=> D-Glucosamine 6-phosphate (R02060, EC 5.4.2.10). Catalysed by phosphoglucosamine mutase: mrsA (ML0366).
3. alpha-D-Glucosamine 1-phosphate => N-Acetyl-alpha-D-glucosamine 1-phosphate. Acetyl-CoA + alpha-D-Glucosamine 1-phosphate <=> CoA + N-Acetyl-alpha-D-glucosamine 1-phosphate (R05332, EC 2.3.1.157). Catalysed by bifunctional UDP-N-acetylglucosamine pyrophosphorylase / glucosamine-1-phosphate N-acetyltransferase: glmU (ML0249).
4. N-Acetyl-alpha-D-glucosamine 1-phosphate => UDP-N-acetyl-alpha-D-glucosamine. UTP + N-Acetyl-alpha-D-glucosamine 1-phosphate <=> Diphosphate + UDP-N-acetyl-alpha-D-glucosamine (R00416, EC 2.7.7.23). Catalysed by bifunctional UDP-N-acetylglucosamine pyrophosphorylase / glucosamine-1-phosphate N-acetyltransferase: glmU.
5. UDP-N-acetyl-alpha-D-glucosamine => UDP-N-acetyl-3-(1-carboxyvinyl)-D-glucosamine. Phosphoenolpyruvate + UDP-N-acetyl-alpha-D-glucosamine <=> UDP-N-acetyl-3-(1-carboxyvinyl)-D-glucosamine + Orthophosphate (R00660, EC 2.5.1.7). Catalysed by UDP-N-acetylglucosamine 1-carboxyvinyltransferase: murA (ML1150).
6. UDP-N-acetyl-3-(1-carboxyvinyl)-D-glucosamine => UDP-N-acetylmuramate. UDP-N-acetylmuramate + NAD+ <=> UDP-N-acetyl-3-(1-carboxyvinyl)-D-glucosamine + NADH + H+ (R03191, EC 1.3.1.98). Catalysed by UDP-N-acetylmuramate dehydrogenase: murB (ML2447). Alternatively: UDP-N-acetylmuramate + NADP+ <=> UDP-N-acetyl-3-(1-carboxyvinyl)-D-glucosamine + NADPH + H+ (R03192, EC 1.3.1.98). Catalysed by UDP-N-acetylmuramate dehydrogenase: murB.

GDP-Man biosynthesis, Fru-6P => GDP-Man (module M01000, complete in this genome)
1. D-Fructose 6-phosphate <=> D-Mannose 6-phosphate. D-Mannose 6-phosphate <=> D-Fructose 6-phosphate (R00772, EC 5.3.1.8). Catalysed by mannose-6-phosphate isomerase: manA (ML0765).
2. D-Mannose 6-phosphate <=> D-Mannose 1-phosphate (R01818, EC 5.4.2.8). Catalysed by phosphomannomutase: pmmB (ML0706), pmmA (ML0763).
3. D-Mannose 1-phosphate <=> GDP-mannose. GTP + D-Mannose 1-phosphate <=> Diphosphate + GDP-mannose (R00885, EC 2.7.7.13). Catalysed by mannose-1-phosphate guanylyltransferase: rmlA2 (ML0753).

UDP-Galf biosynthesis, UDP-Glc => UDP-Galf (module M01004, complete in this genome)
1. UDP-glucose <=> UDP-alpha-D-galactose (R00291, EC 5.1.3.2). Catalysed by UDP-glucose 4-epimerase: rmlB2 (ML0204), ML2428.
2. UDP-alpha-D-galactose <=> UDP-alpha-D-galactofuranose (R00505, EC 5.4.99.9). Catalysed by UDP-galactopyranose mutase: glf (ML0092).

UDP-Glc biosynthesis, Glc => UDP-Glc (module M00549, partly present)
1. alpha-D-Glucose => alpha-D-Glucose 6-phosphate. Polyphosphate + alpha-D-Glucose <=> Polyphosphate + alpha-D-Glucose 6-phosphate (R02189, EC 2.7.1.63). Catalysed by polyphosphate glucokinase: ppgK (ML1023).
2. alpha-D-Glucose 6-phosphate <=> D-Glucose 1-phosphate. Reaction R00959.
3. D-Glucose 1-phosphate <=> UDP-glucose. UTP + D-Glucose 1-phosphate <=> Diphosphate + UDP-glucose (R00289, EC 2.7.7.9). Catalysed by UTP--glucose-1-phosphate uridylyltransferase: galU (ML0182).

Further reactions
- Chitobiose => N-Acetyl-D-glucosamine. Chitobiose + H2O <=> 2 N-Acetyl-D-glucosamine (R00022, EC 3.2.1.52). Catalysed by beta-N-acetylhexosaminidase: ML2569.
- alpha-D-Glucose 6-phosphate <=> beta-D-Fructose 6-phosphate (R02740, EC 5.3.1.9). Catalysed by glucose-6-phosphate isomerase: pgi (ML0150).
- alpha-D-Glucose 6-phosphate <=> D-Fructose 6-phosphate (R13199, EC 5.3.1.9). Catalysed by glucose-6-phosphate isomerase: pgi.
- D-Glucose 1-phosphate <=> ADP-glucose. ATP + D-Glucose 1-phosphate <=> Diphosphate + ADP-glucose (R00948, EC 2.7.7.27). Catalysed by glucose-1-phosphate adenylyltransferase: glgC (ML1069).
- D-Glucose 1-phosphate => dTDP-glucose. dTTP + D-Glucose 1-phosphate <=> Diphosphate + dTDP-glucose (R02328, EC 2.7.7.24). Catalysed by glucose-1-phosphate thymidylyltransferase: rfbA (ML2503).
- UDP-L-arabinose <=> UDP-L-arabinofuranose (R09009, EC 5.4.99.9). Catalysed by UDP-galactopyranose mutase: glf.

Modules complete in this genome
- UDP-GlcNAc biosynthesis, prokaryotes, Fru-6P => UDP-GlcNAc (M00909)
- UDP-MurNAc biosynthesis, Fru-6P => UDP-MurNAc (M00995)
- UDP-Galf biosynthesis, UDP-Glc => UDP-Galf (M01004)
- GDP-Man biosynthesis, Fru-6P => GDP-Man (M01000)
